D-alanine biosynthesis in Mucilaginibacter paludis DSM 18603

Class: Amino-acid biosynthesis. Proteins placed by automatic annotation (unreviewed entries).

Sub-pathway: D-alanine from L-alanine
Step 1 of 1: alanine racemase (EC 5.1.1.1). Genes: Mucpa_0253 (H1YFQ0)
  L-alanine = D-alanine [RHEA:20249]
